Organism: Cohnella zeiphila. Proteins placed by automatic annotation (unreviewed entries).

Member: 6-carboxytetrahydropterin synthase (EC 4.1.2.50). Genes: queD (H7C18_25520, A0A7X0VYA5)
  7,8-dihydroneopterin 3'-triphosphate + H2O = 6-carboxy-5,6,7,8-tetrahydropterin + triphosphate + acetaldehyde + 2 H(+) [RHEA:27966]
Member: 7-carboxy-7-deazaguanine synthase (EC 4.3.99.3). Genes: queE (H7C18_25525, A0A7X0VZT0)
  6-carboxy-5,6,7,8-tetrahydropterin + H(+) = 7-carboxy-7-carbaguanine + NH4(+) [RHEA:27974]
Member: 7-cyano-7-deazaguanine synthase (EC 6.3.4.20). Genes: queC (H7C18_25515, A0A7X0VXT1)
  7-carboxy-7-carbaguanine + NH4(+) + 2 ATP = 7-cyano-7-carbaguanine + 2 AMP + 2 diphosphate + 2 H(+) [RHEA:27982]

Pathway: 7-cyano-7-deazaguanine biosynthesis (purine metabolism) in Cohnella zeiphila.
